NAD(+) biosynthesis in Hyphomonas polymorpha PS728

Class: Cofactor biosynthesis. Proteins placed by automatic annotation (unreviewed entries).

Sub-pathway: iminoaspartate from L-aspartate (oxidase route)
Step 1 of 1: L-aspartate oxidase (EC 1.4.3.16). Genes: HPO_00785 (A0A062VDB6)
  L-aspartate + O2 = iminosuccinate + H2O2 [RHEA:25876]

Sub-pathway: quinolinate from iminoaspartate
Step 1 of 1: quinolinate synthase (EC 2.5.1.72). Genes: nadA (HPO_00795, A0A062VLF2)
  iminosuccinate + dihydroxyacetone phosphate = quinolinate + phosphate + 2 H2O + H(+) [RHEA:25888]

Sub-pathway: nicotinate D-ribonucleotide from quinolinate
Step 1 of 1: nicotinate-nucleotide diphosphorylase (carboxylating) (EC 2.4.2.19). Genes: HPO_00775 (A0A062VP32)
  nicotinate beta-D-ribonucleotide + CO2 + diphosphate = quinolinate + 5-phospho-alpha-D-ribose 1-diphosphate + 2 H(+) [RHEA:12733]

Sub-pathway: deamido-NAD(+) from nicotinate D-ribonucleotide
Step 1 of 1: nicotinate-nucleotide adenylyltransferase (EC 2.7.7.18). Genes: nadD (HPO_16260, A0A062VGI6)
  nicotinate beta-D-ribonucleotide + ATP + H(+) = deamido-NAD(+) + diphosphate [RHEA:22860]

Sub-pathway: NAD(+) from deamido-NAD(+) (L-Gln route)
Step 1 of 1: NAD(+) synthase (glutamine-hydrolyzing) (EC 6.3.5.1). Genes: nadE (HPO_17821, A0A062VFU8)
  deamido-NAD(+) + L-glutamine + ATP + H2O = L-glutamate + AMP + diphosphate + NAD(+) + H(+) [RHEA:24384]
